Organism: Neisseria lactamica. Proteins placed by automatic annotation (unreviewed entries).

Member: enoyl-[acyl-carrier-protein] reductase (NADH) (EC 1.3.1.9). Genes: fabI (NCTC10616_01446, A0A378VFR3)
  a 2,3-saturated acyl-[ACP] + NAD(+) = a (2E)-enoyl-[ACP] + NADH + H(+) [RHEA:10240]
Member: beta-ketoacyl-[acyl-carrier-protein] synthase III (EC 2.3.1.180). Genes: fabH (NCTC10616_02025, A0A378VMS2)
  malonyl-[ACP] + acetyl-CoA + H(+) = 3-oxobutanoyl-[ACP] + CO2 + CoA [RHEA:12080]
Member: 3-oxoacyl-[acyl-carrier-protein] reductase (EC 1.1.1.100). Genes: fabG (NCTC10616_02019, A0A378VQA4)
  a (3R)-hydroxyacyl-[ACP] + NADP(+) = a 3-oxoacyl-[ACP] + NADPH + H(+) [RHEA:17397]
Member: beta-ketoacyl-[acyl-carrier-protein] synthase I (EC 2.3.1.41); beta-ketoacyl-[acyl-carrier-protein] synthase II (EC 2.3.1.179). Genes: fabF (NCTC10616_01620, A0A378VMB2)
  a fatty acyl-[ACP] + malonyl-[ACP] + H(+) = a 3-oxoacyl-[ACP] + holo-[ACP] + CO2 [RHEA:22836]
  (9Z)-hexadecenoyl-[ACP] + malonyl-[ACP] + H(+) = 3-oxo-(11Z)-octadecenoyl-[ACP] + holo-[ACP] + CO2 [RHEA:55040]
Other members. Genes: acpP_2 (NCTC10616_01619, A0A1V0DRQ7), accB (NCTC10616_00062, A0A378VHG1)

Pathway: fatty acid biosynthesis (lipid metabolism) in Neisseria lactamica.
